Thymidylate biosynthesis in Segatella copri DSM 18205

Genome GCF_020735445.1 (Bacteroidota); 3 of 7 orthologous groups present.

- NrdD, Anaerobic ribonucleoside-triphosphate reductase (COG1328; EC 1.1.98.6): LK433_RS07670 (WP_006848759.1, 739 aa)
  a ribonucleoside 5'-triphosphate + formate + H(+) = a 2'-deoxyribonucleoside 5'-triphosphate + CO2 + H2O
- Dut, dUTP pyrophosphatase (dUTPase) (COG0756; EC 3.6.1.23): LK433_RS01180 (WP_006847626.1, 145 aa)
  dUTP + H2O = dUMP + diphosphate + H(+)
- ThyX, Thymidylate synthase, FAD-dependent (COG1351; EC 2.1.1.148): LK433_RS12385 (WP_040552459.1, 291 aa)
  dUMP + (6R)-5,10-methylene-5,6,7,8-tetrahydrofolate + NADPH + H(+) = dTMP + (6S)-5,6,7,8-tetrahydrofolate + NADP(+)
Not found in this genome: Dcd (COG0717), Dut2 (COG4508), ThyA (COG0207), Tmk (COG0125)
